Propanoate degradation in Mycobacteroides stephanolepidis

Class: Organic acid metabolism. Proteins placed by automatic annotation (unreviewed entries).

Member: aconitate hydratase (EC 4.2.1.3); 2-methylisocitrate dehydratase (EC 4.2.1.99). Genes: MSTE_02671 (A0A1Z4EYE4)
  citrate = D-threo-isocitrate [RHEA:10336]
  (2S,3R)-3-hydroxybutane-1,2,3-tricarboxylate = 2-methyl-cis-aconitate + H2O [RHEA:17941]
Member: methylisocitrate lyase (EC 4.1.3.30). Genes: prpB (MSTE_04789, A0A1Z4F4E2)
  (2S,3R)-3-hydroxybutane-1,2,3-tricarboxylate = pyruvate + succinate [RHEA:16809]
Member: 2-methylisocitrate dehydratase (EC 4.2.1.99). Genes: leuC (MSTE_03271, A0A1Z4F038)
  (2S,3R)-3-hydroxybutane-1,2,3-tricarboxylate = 2-methyl-cis-aconitate + H2O [RHEA:17941]
